Cysteine and methionine metabolism - Candidatus Nanohalobium constans
KEGG pathway ncon00270
Organism: Candidatus Nanohalobium constans (Prokaryotes > Archaea > Nanohalarchaeota > Nanohalobium)
The steps and any description are KEGG's general ones. This genome's genes are matched to them by orthology.
Class: Metabolism > Amino acid metabolism

Methionine degradation (module M00035, partly present)
(1) L-Methionine => S-Adenosyl-L-methionine. Orthophosphate + Diphosphate + S-Adenosyl-L-methionine <=> ATP + L-Methionine + H2O (R00177, EC 2.5.1.6). Catalysed by S-adenosylmethionine synthetase: metK (LC1Nh_0375).
(2) S-Adenosyl-L-methionine => S-Adenosyl-L-homocysteine. S-Adenosyl-L-methionine + DNA cytosine <=> S-Adenosyl-L-homocysteine + 5-Methylcytosine in DNA (R04858, EC 2.1.1.37). Catalysed by DNA (cytosine-5)-methyltransferase 1: dcm (LC1Nh_1012).
(3) S-Adenosyl-L-homocysteine => L-Homocysteine. Reaction R00192. No gene is listed for this step.
(4) L-Serine + L-Homocysteine => L-Cystathionine. Reaction R01290. No gene is listed for this step.

Further reactions
  5'-Methylthioadenosine => 5'-S-Methyl-5'-thioinosine. 5'-Methylthioadenosine + H2O <=> 5'-S-Methyl-5'-thioinosine + Ammonia (R09660, EC 3.5.4.31). Catalysed by 5-methylthioadenosine/S-adenosylhomocysteine deaminase: mtaD (LC1Nh_0465).
  S-Inosyl-L-homocysteine => S-Adenosyl-L-homocysteine. S-Adenosyl-L-homocysteine + H2O <=> S-Inosyl-L-homocysteine + Ammonia (R00193, EC 3.5.4.28). Catalysed by 5-methylthioadenosine/S-adenosylhomocysteine deaminase: mtaD.
  3-Sulfino-L-alanine => 3-Sulfinylpyruvate. 3-Sulfino-L-alanine + 2-Oxoglutarate <=> 3-Sulfinylpyruvate + L-Glutamate (R02619, EC 2.6.1.1). Catalysed by aspartate aminotransferase: aspB (LC1Nh_0076).
  L-Cysteine <=> Mercaptopyruvate. L-Cysteine + 2-Oxoglutarate <=> Mercaptopyruvate + Glutamate (R00896, EC 2.6.1.1). Catalysed by aspartate aminotransferase: aspB.
  L-Cysteate <=> 3-Sulfopyruvate. L-Cysteate + 2-Oxoglutarate <=> 3-Sulfopyruvate + L-Glutamate (R02433, EC 2.6.1.1). Catalysed by aspartate aminotransferase: aspB.
